Biosynthesis of unsaturated fatty acids - Pseudomonas kurunegalensis
KEGG pathway pkk01040
Organism: Pseudomonas kurunegalensis (Prokaryotes > Bacteria > other Gammaproteobacteria > Pseudomonas)
Genes are placed on KEGG's reference pathway by orthology. The organism may not use every step.
Class: Metabolism > Lipid metabolism

## Reactions
* Palmitoyl-CoA => Hexadecanoic acid. Palmitoyl-CoA + H2O <=> CoA + Hexadecanoic acid (R01274, EC 3.1.2.2, 3.1.2.20, 3.1.2.-). Catalysed by acyl-CoA thioesterase I: QQ992_09475; acyl-CoA thioesterase II: tesB (QQ992_24755); acyl-CoA thioesterase: QQ992_27665.
* Stearoyl-CoA => Oleoyl-CoA. Stearoyl-CoA + 2 Ferrocytochrome b5 + Oxygen + 2 H+ <=> Oleoyl-CoA + 2 Ferricytochrome b5 + 2 H2O (R02222, EC 1.14.19.1). Catalysed by stearoyl-CoA desaturase (Delta-9 desaturase): desA (QQ992_00955).
* Palmitoyl-CoA => Palmitoleoyl-CoA. Palmitoyl-CoA + 2 Ferrocytochrome b5 + Oxygen + 2 H+ <=> Palmitoleoyl-CoA + 2 Ferricytochrome b5 + 2 H2O (R12173, EC 1.14.19.1). Catalysed by stearoyl-CoA desaturase (Delta-9 desaturase): desA.
